3,4-dihydroxybenzoate biosynthesis in Aspergillus rambellii

Class: Aromatic compound metabolism. Proteins placed by automatic annotation (unreviewed entries).

Sub-pathway: 3,4-dihydroxybenzoate from 3-dehydroquinate
Step 1 of 2: 3-dehydroquinate dehydratase (EC 4.2.1.10). Genes: qutE (ARAM_004880, A0A0F8X9E8)
  3-dehydroquinate = 3-dehydroshikimate + H2O [RHEA:21096]
